Organism: Rhizobium johnstonii 3841. Proteins placed by automatic annotation (unreviewed entries).

Sub-pathway: D-ribose 5-phosphate from beta-D-ribopyranose
Step 2 of 2: ribokinase (EC 2.7.1.15). Genes: rbsK (pRL90218, Q1M952), rbsK1 (RL2747, Q1MFN8), rbsK2 (RL0427, Q1MM84)
  D-ribose + ATP = D-ribose 5-phosphate + ADP + H(+) [RHEA:13697]

Pathway: D-ribose degradation (carbohydrate metabolism) in Rhizobium johnstonii 3841.
